One subsystem of 8128 (GEMsforTrophicLevels), a genome-scale metabolic model of Oreochromis niloticus: 9 reactions and 27 genes.

1. Globotriaosylceramide 3-Beta-N-Acetylgalactosaminyltransferase, EC 2.4.1.79
   globotriaosylceramide + UDP-N-acetyl-D-galactosamine => globoside + H+ + UDP  (lysosome)
   Genes: LOC102082030 or ENSONIG00000003813 or b3galt8

2. Alpha-Galactosidase, EC 3.2.1.22
   globotriaosylceramide + H2O => galactose + LacCer pool  (cytosol)
   Genes: gla

3. Globotriaosylceramide 3-Beta-N-Acetylgalactosaminyltransferase, EC 2.4.1.79
   globotriaosylceramide + UDP-N-acetyl-D-galactosamine => globoside + H+ + UDP  (cytosol)
   Genes: LOC102082030 or ENSONIG00000003813 or b3galt8

4. Beta-N-Acetylhexosaminidase, EC 3.2.1.52
   globoside + H2O => globotriaosylceramide + N-acetylgalactosamine  (cytosol)
   Genes: hexb or hexa or hexd

5. HMR 0809, EC 2.4.1.-
   globoside + UDP-galactose => galactosylgloboside + H+ + UDP  (cytosol)
   Genes: LOC102082030 or ENSONIG00000003813 or b3galt8

6. Beta-Galactoside Alpha-2, 3-Sialyltransferase, EC 2.4.99.4
   CMP-N-acetylneuraminate + galactosylgloboside => CMP + monosialylgalactosylgloboside  (cytosol)
   Genes: LOC100697850 or LOC102076824 or LOC109196670 or LOC100700551 or LOC109200119 or LOC100712274 or ENSONIG00000010743 or st3gal2 or ENSONIG00000019826 or ENSONIG00000019827 or LOC109196475 or LOC100708134 or st3gal4 or LOC100700001 or LOC109200118 or LOC100700815 or LOC109199977

7. Alpha-N-Acetylneuraminate Alpha-2, 8-Sialyltransferase, EC 2.4.99.8
   monosialylgalactosylgloboside + UDP-N-acetyl-D-galactosamine => H+ + UDP + V3(NeuAc)2-Gb5Cer  (cytosol)
   Genes: st8sia1

8. Globoside Alpha-N-Acetylgalactosaminyltransferase, EC 2.4.1.88
   globoside + UDP-N-acetyl-D-galactosamine => H+ + IV3GalNAca-Gb4Cer + UDP  (cytosol)
   Genes: LOC100704949

9. Alpha-N-Acetylgalactosaminidase, EC 3.2.1.49
   H2O + IV3GalNAca-Gb4Cer => globoside + N-acetylgalactosamine  (cytosol)
   Genes: naga

Genes: gla, LOC102082030, ENSONIG00000003813, b3galt8, hexb, hexa, hexd, LOC100704949, naga, LOC100697850, LOC102076824, LOC109196670, LOC100700551, LOC109200119, LOC100712274, ENSONIG00000010743, st3gal2, ENSONIG00000019826, ENSONIG00000019827, LOC109196475, LOC100708134, st3gal4, LOC100700001, LOC109200118, LOC100700815, LOC109199977, st8sia1

Subsystem: Glycosphingolipid biosynthesis-globo series